# Phosphonate and phosphinate metabolism - Pseudomonas allii To-1
KEGG pathway pdal00440
Organism: Pseudomonas allii To-1 (Prokaryotes > Bacteria > other Gammaproteobacteria > Pseudomonadales)
Derived from the reference map by orthology, which does not show that the pathway is active here.
Only part of this genome's gene assignments is listed here.
Class: Metabolism > Metabolism of other amino acids

Natural products containing carbon-phosphorous bonds, so-called C-P compounds, are derivatives of phosphonate and phosphinate with substitution of alkyl group for hydrogen of phosphorus-hydrogen bonds. C-P compounds have been found in many organisms, but only protists and bacteria, mostly Actinobacteria, have biosynthetic capacity. A common reaction in the biosynthetic pathway is C-P bond forming reaction from phosphoenolpyruvate (PEP) to phosphonopyruvate (PnPy) catalyzed by PEP phosphomutase. 2-Aminoethylphosphonate (AEP) is the most abundant C-P compound in the natural world. AEP derivatives include phosphonoprotein, phosphonoglycan, and phosphonolipid. Other known C-P compounds are bioactive substances used in medicine (antibiotics) and agriculture (herbicide) such as fosfomycin, FR-33289, rhizocticin, and bialaphos.

Reactions:
- Methylphosphonate => alpha-D-Ribose 1-methylphosphonate 5-triphosphate. ATP + Methylphosphonate <=> alpha-D-Ribose 1-methylphosphonate 5-triphosphate + Adenine (R10185, EC 2.7.8.37). Catalysed by alpha-D-ribose 1-methylphosphonate 5-triphosphate synthase subunit PhnH: phnH (PALTO1_17420); alpha-D-ribose 1-methylphosphonate 5-triphosphate synthase subunit PhnG: phnG (PALTO1_17410).
- 2-Aminoethylphosphonate => Phosphonoacetaldehyde. 2-Aminoethylphosphonate + Pyruvate <=> Phosphonoacetaldehyde + L-Alanine (R04152, EC 2.6.1.37). Catalysed by 2-aminoethylphosphonate-pyruvate transaminase: phnW (PALTO1_37680).
